Organism: Acinetobacter dispersus. Proteins placed by automatic annotation (unreviewed entries).

Sub-pathway: menaquinol from 1,4-dihydroxy-2-naphthoate
Step 2 of 2: demethylmenaquinone methyltransferase (EC 2.1.1.163); 2-methoxy-6-polyprenyl-1,4-benzoquinol methylase (EC 2.1.1.201). Genes: ubiE (F904_03435, N9L4Y0)
  a 2-demethylmenaquinol + S-adenosyl-L-methionine = a menaquinol + S-adenosyl-L-homocysteine + H(+) [RHEA:42640]
  a 2-methoxy-6-(all-trans-polyprenyl)benzene-1,4-diol + S-adenosyl-L-methionine = a 5-methoxy-2-methyl-3-(all-trans-polyprenyl)benzene-1,4-diol + S-adenosyl-L-homocysteine + H(+) [RHEA:28286]

Pathway: menaquinone biosynthesis (quinol/quinone metabolism) in Acinetobacter dispersus.
